Pathway: Ascorbate and aldarate metabolism - Cyanobium sp. NIES-981
KEGG pathway cyi00053
Organism: Cyanobium sp. NIES-981 (Prokaryotes > Bacteria > Cyanobacteriota > Cyanobium)
The steps and any description are KEGG's general ones. This genome's genes are matched to them by orthology.
Class: Metabolism > Carbohydrate metabolism

## UDP-GlcA/GalA biosynthesis, UDP-Glc => UDP-GlcA => UDP-GalA (module M00999, complete in this genome)
Step 1: UDP-glucose => UDP-glucuronate. UDP-glucose + H2O + 2 NAD+ <=> UDP-glucuronate + 2 NADH + 2 H+ (R00286, EC 1.1.1.22). Catalysed by UDPglucose 6-dehydrogenase: ugd (CBM981_2055).
Step 2: UDP-glucuronate <=> UDP-D-galacturonate (R01385, EC 5.1.3.6). Catalysed by UDP-glucuronate 4-epimerase: CBM981_2053.

## Further reactions
L-Gulonate <=> L-Gulono-1,4-lactone. L-Gulono-1,4-lactone + H2O <=> L-Gulonate (R02933, EC 3.1.1.17). Catalysed by gluconolactonase: CBM981_1651.
D-Glucuronolactone <=> D-Glucarate. D-Glucuronolactone + NAD+ + 2 H2O <=> D-Glucarate + NADH + H+ (R02957, EC 1.2.1.3). Catalysed by aldehyde dehydrogenase (NAD+): alkH (CBM981_1740).
2,5-Dioxopentanoate <=> 2-Oxoglutarate. 2,5-Dioxopentanoate + NADP+ + H2O <=> 2-Oxoglutarate + NADPH + H+ (R00264, EC 1.2.1.3). Catalysed by aldehyde dehydrogenase (NAD+): alkH.

## Modules complete in this genome
UDP-GlcA/GalA biosynthesis, UDP-Glc => UDP-GlcA => UDP-GalA (M00999)
